Phytohormone action > auxin > conjugation and degradation > SAM dependent carboxyl methyltransferase (IAMT1)
Amborella trichopoda, MapMan bin assignment (PLAZA 5.0)

Identifier: 11.2.3.3
Parent bin: Phytohormone action > auxin > conjugation and degradation

Genes assigned to this bin (1):
- ATR1101G064
